# A0A8I6AB12
Organism: Rattus norvegicus (translated from human by orthology)
Evidence: text mining, prediction, high-throughput screens or automatic expansion of pathway diagrams; not curated as such by hand
Identifier: A0A8I6AB12

Text-mined or predicted regulation:
Fos (Protein c-Fos) induces transcription of A0A8I6AB12 [ExTRI, PAZAR, DoRothEA confidence D; PMID 2112105, 8617242]
Nfe2l2 (Nuclear factor erythroid 2-related factor 2) induces transcription of A0A8I6AB12 [ExTRI; PMID 17077087, 22521774]
Tp53 (Cellular tumor antigen p53) induces transcription of A0A8I6AB12 [ExTRI; PMID 15790310, 17077087]
Cux1 induces transcription of A0A8I6AB12 [ExTRI; PMID 9130595]
Esr1 induces transcription of A0A8I6AB12 [ExTRI; PMID 1587835]
Jun (Transcription factor Jun) induces transcription of A0A8I6AB12 [ExTRI; PMID 2112105]
Jund (Transcription factor JunD) induces transcription of A0A8I6AB12 [ExTRI; PMID 8617242]
Maf induces transcription of A0A8I6AB12 [ExTRI; PMID 12149651]
Nr1h4 induces transcription of A0A8I6AB12 [ExTRI; PMID 24321096]
Sp1 (Transcription factor Sp1) induces transcription of A0A8I6AB12 [ExTRI; PMID 15790310]
Sp3 induces transcription of A0A8I6AB12 [ExTRI; PMID 15790310]
Transcription factors without a cited paper, each regulates transcription of A0A8I6AB12: A0A8I5ZMQ8, A6IHU9, Egr1, Ets1, Foxa1, Gata3, Hnf4a, Prdm14, Spi1, Tfap2c [PAZAR, DoRothEA confidence D]; Cdx2, Nr1h2, Stat5b [ReMap, DoRothEA confidence D]